Biotin metabolism in Brucella suis biovar 1 (strain 1330)
Subsystem of Path2Models BMID000000140790, a genome-scale metabolic model of Brucella suis biovar 1 (strain 1330). It holds 15 reactions and 16 genes.
The model assigns no subsystems; reactions are grouped by the KEGG pathway of their KEGG reaction, so a group may be only a fragment of its pathway. Arrows are two-way because the pipeline did not curate directions.

1. Biotinyl-5'-AMP:apo-[carboxylase] ligase (AMP-forming), EC 6.3.4.10, 6.3.4.11, 6.3.4.15, 6.3.4.9
   H(+) + AMP + Holo-[carboxylase] <=> biotinyl-5'-AMP + Apo-[carboxylase]  (intracellular)
   Genes: BR_RS03775 [BR0816]

2. biotin:CoA ligase (AMP-forming), EC 6.2.1.11, 6.3.4.10, 6.3.4.11, 6.3.4.15, 6.3.4.9
   H(+) + ATP + biotin <=> diphosphate(3-) + biotinyl-5'-AMP  (intracellular)
   Genes: BR_RS03775 [BR0816]

3. dethiobiotin:sulfur sulfurtransferase, EC 2.8.1.6
   2 H(+) + dethiobiotin(1-) + 2 S-adenosyl-L-methionine + 2 e(-) + a sulfur acceptor <=> biotin + 2 5'-deoxyadenosine + 2 L-methionine zwitterion  (intracellular)
   Genes: bioB [BRA0492]

4. 7,8-Diaminononanoate:carbon-dioxide cyclo-ligase, EC 6.3.3.3
   3 H(+) + dethiobiotin(1-) + ADP + phosphate <=> 7,8-diaminononanoate cation + CO(2) + ATP  (intracellular)
   Genes: bioD [BRA0490]

5. 6-Carboxyhexanoyl-CoA:L-alanine C-carboxyhexanoyltransferase (decarboxylating), EC 2.3.1.47
   H(+) + L-alanine zwitterion + pimeloyl-CoA(5-) <=> 8-amino-7-oxononanoic acid zwitterion + CoA + CO(2)  (intracellular)
   Genes: BR_RS12360 [BRA0491]

6. S-Adenosyl-L-methionine:8-amino-7-oxononanoate aminotransferase, EC 2.6.1.62
   8-amino-7-oxononanoic acid zwitterion + S-adenosyl-L-methionine <=> 7,8-diaminononanoate cation + S-adenosyl-4-methylthio-2-oxobutanoate  (intracellular)
   Genes: BR_RS12350 [BRA0489]

7. RXN-11484.c, EC 2.3.1.47
   8-amino-7-oxononanoic acid zwitterion + CO(2) + holo-[acyl-carrier protein] <=> Pimelyl-[acyl-carrier protein] + L-alanine zwitterion  (intracellular)
   Genes: BR_RS12360 [BRA0491]

8. glutaryl-[acp]-methyl-ester:malonyl-[acyl-carrier protein] C-acyltransferase (decarboxylating), EC 2.3.1.179, 2.3.1.41
   CO(2) + holo-[acyl-carrier protein] + 3-Ketopimeloyl-[acp] methyl ester <=> carboxyacetyl-[acyl-carrier protein] + Glutaryl-[acp] methyl ester  (intracellular)
   Genes: fabB [BR2172] or fabF [BR0461] or BR_RS03930 [BR0853] or BR_RS03935 [BR0854]

9. glutaryl-[acp]-methyl-ester:NADP+ oxidoreductase, EC 1.3.1.10
   H(+) + NADPH + Enoylglutaryl-[acp] methyl ester <=> NADP(+) + Glutaryl-[acp] methyl ester  (intracellular)
   Genes: fabI [BR0420] or fabI [BR2171]

10. 3-hydroxyglutaryl-[acp]-methyl-ester:NADP+ oxidoreductase, EC 1.1.1.100
   H(+) + NADPH + 3-Ketoglutaryl-[acp] methyl ester <=> NADP(+) + 3-Hydroxyglutaryl-[acp] methyl ester  (intracellular)
   Genes: fabG [BR0458] or BR_RS09380 [BR2039] or BR_RS10215 [BRA0030] or fabG [BRA0396] or BR_RS13665 [BRA0777] or BR_RS14795 [BRA1013]

11. 3-hydroxyglutaryl-[acp]-methyl-ester hydro-lyase, EC 4.2.1.59
   H2O + Enoylglutaryl-[acp] methyl ester <=> 3-Hydroxyglutaryl-[acp] methyl ester  (intracellular)
   Genes: fabZ [BR1152]

12. 3-hydroxypimeloyl-[acp]-methyl-ester:NADP+ oxidoreductase, EC 1.1.1.100
   H(+) + NADPH + 3-Ketopimeloyl-[acp] methyl ester <=> NADP(+) + 3-Hydroxypimeloyl-[acp] methyl ester  (intracellular)
   Genes: fabG [BR0458] or BR_RS09380 [BR2039] or BR_RS10215 [BRA0030] or fabG [BRA0396] or BR_RS13665 [BRA0777] or BR_RS14795 [BRA1013]

13. 3-hydroxypimeloyl-[acp]-methyl-ester hydro-lyase, EC 4.2.1.59
   H2O + Enoylpimeloyl-[acp] methyl ester <=> 3-Hydroxypimeloyl-[acp] methyl ester  (intracellular)
   Genes: fabZ [BR1152]

14. pimelyl-[acyl-carrier protein]-methyl-ester:NADP+ oxidoreductase, EC 1.3.1.10
   H(+) + NADPH + Enoylpimeloyl-[acp] methyl ester <=> Pimelyl-[acyl-carrier protein] methyl ester + NADP(+)  (intracellular)
   Genes: fabI [BR0420] or fabI [BR2171]

15. malonyl-[acyl-carrier protein]-methyl-ester:malonyl-[acyl-carrier protein] C-acyltransferase, EC 2.3.1.179, 2.3.1.41
   CO(2) + holo-[acyl-carrier protein] + 3-Ketoglutaryl-[acp] methyl ester <=> carboxyacetyl-[acyl-carrier protein] + Malonyl-[acp] methyl ester  (intracellular)
   Genes: fabB [BR2172] or fabF [BR0461] or BR_RS03930 [BR0853] or BR_RS03935 [BR0854]